Organism: Physcomitrium patens
Source: MapMan bin assignment (MapMan store resource 542)

Genes assigned to this bin (5):
pp3c18_19040v3.1, pp3c13_19680v3.1, pp3c18_19045v3.1, pp3c21_10800v3.1, pp3c3_23680v3.1

MapMan bin: Chromatin organisation > nucleosome remodeling > CHD chromatin remodeling activities > CHD3-type chromatin remodeling factor (PKL/PKR)
Identifier: 12.4.7.2
Parent bin: Chromatin organisation > nucleosome remodeling > CHD chromatin remodeling activities
